# herpes zoster

Organism: Mus musculus
Source: Rat Genome Database disease ontology annotations
Evidence codes: ISO sequence orthology

A viral infectious disease that results in infection located in nerve fiber, has material basis in Human herpesvirus 3 (Varicellovirus humanalpha3), which reactivates after appearing as chickenpox in childhood. The virus is transmitted by direct contact with the rash, which can develop into chickenpox in newly-infected individuals. The infection has symptom rash which is followed by blisters, has symptom headache, has symptom fever, has symptom malaise, has symptom itching, has symptom burning pain, and has symptom paresthesia.

Genes annotated directly (5):
- F2 (coagulation factor II): treatment, ISO PMID:11449671
- Il10 (interleukin 10): ISO PMID:21954956
- Il2 (interleukin 2): ISO PMID:21954956
- Il4 (interleukin 4): ISO PMID:21954956
- Tnf (tumor necrosis factor): ISO PMID:21954956

Identifier: DOID:8536
Synonyms: herpes zona; shingles; zona; zoster
Parent terms: is a nervous system disease; is a Varicella Zoster infection
